A KEGG organism pathway
Organism: Methylobacterium radiodurans (Prokaryotes > Bacteria > Alphaproteobacteria > Methylobacterium)
The steps and any description are KEGG's general ones. This genome's genes are matched to them by orthology.

## Reaction sequence 1 (genes listed for only part of it)
1. D-Fructose 6-phosphate <=> D-Mannose 6-phosphate. D-Mannose 6-phosphate <=> D-Fructose 6-phosphate (R00772, EC 5.3.1.8). Catalysed by mannose-1-phosphate guanylyltransferase / mannose-6-phosphate isomerase: DK427_13130, DK427_22815.
2. D-Mannose 6-phosphate <=> D-Mannose 1-phosphate. Reaction R01818. No gene is listed for this step.
3. D-Mannose 1-phosphate => GDP-mannose. GTP + D-Mannose 1-phosphate <=> Diphosphate + GDP-mannose (R00885, EC 2.7.7.13). Catalysed by mannose-1-phosphate guanylyltransferase / mannose-6-phosphate isomerase: DK427_13130, DK427_22815.

## Further reactions
  GDP-4-dehydro-6-deoxy-D-mannose => GDP-L-fucose. GDP-L-fucose + NADP+ <=> GDP-4-dehydro-6-deoxy-D-mannose + NADPH + H+ (R05692, EC 1.1.1.271). Catalysed by GDP-L-fucose synthase: DK427_00645.
  D-Fructose => D-Fructose 6-phosphate. ATP + D-Fructose <=> ADP + D-Fructose 6-phosphate (R00760, EC 2.7.1.4). Catalysed by fructokinase: DK427_10410.
  D-Fructose 1,6-bisphosphate => D-Fructose 6-phosphate. D-Fructose 1,6-bisphosphate + H2O <=> D-Fructose 6-phosphate + Orthophosphate (R00762, EC 3.1.3.11). Catalysed by fructose-1,6-bisphosphatase I: DK427_03425; fructose-1,6-bisphosphatase II / sedoheptulose-1,7-bisphosphatase: glpX (DK427_18915).
  D-Fructose 1,6-bisphosphate <=> D-Glyceraldehyde 3-phosphate. D-Fructose 1,6-bisphosphate <=> Glycerone phosphate + D-Glyceraldehyde 3-phosphate (R01068, EC 4.1.2.13). Catalysed by fructose-bisphosphate aldolase, class II: DK427_01315.
  D-Glyceraldehyde 3-phosphate <=> Glycerone phosphate (R01015, EC 5.3.1.1). Catalysed by triosephosphate isomerase (TIM): DK427_04005.
  D-Fructose 1-phosphate <=> Glycerone phosphate + D-Glyceraldehyde (R02568, EC 4.1.2.13). Catalysed by fructose-bisphosphate aldolase, class II: DK427_01315.
  D-Mannose => D-Mannose 6-phosphate. Protein N(pi)-phospho-L-histidine + D-Mannose <=> Protein histidine + D-Mannose 6-phosphate (R02630, EC 2.7.1.191). Catalysed by mannose PTS system EIIA component: DK427_07805.
  GDP-mannose => GDP-D-mannuronate. GDP-mannose + H2O + 2 NAD+ <=> GDP-D-mannuronate + 2 NADH + 2 H+ (R00880, EC 1.1.1.132). Catalysed by GDP-mannose 6-dehydrogenase: DK427_06650.
  (Alginate)n <=> Oligouronide with 4-deoxy-alpha-L-erythro-hex-4-enopyranuronosyl group (R03706, EC 4.2.2.3). Catalysed by poly(beta-D-mannuronate) lyase: DK427_06665.
  2,4-Diketo-3-deoxy-L-fuconate => (S)-Lactate. 2,4-Diketo-3-deoxy-L-fuconate + H2O <=> (S)-Lactate + Pyruvate (R10691, EC 3.7.1.26). Catalysed by 2,4-didehydro-3-deoxy-L-rhamnonate hydrolase: DK427_15455.
  L-Fuculose 1-phosphate => (S)-Lactaldehyde + Glycerone phosphate. L-Fuculose 1-phosphate <=> Glycerone phosphate + (S)-Lactaldehyde (R02262, EC 4.1.2.17). Catalysed by L-fuculose-phosphate aldolase: DK427_16075.

The pathway described above: Fructose and mannose metabolism - Methylobacterium radiodurans
KEGG pathway meti00051
Class: Metabolism > Carbohydrate metabolism
